Transport, extracellular in Pelobacter carbinolicus DSM 2380
Subsystem of EMBL GEMs Pelobacter carbinolicus DSM 2380, a genome-scale metabolic model of Pelobacter carbinolicus DSM 2380. It holds 27 reactions and 19 genes.
The model file names no subsystems; reactions are grouped by the subsystem or pathway that their identifiers have in BiGG, VMH, KEGG or MetaCyc, so a group may be only a fragment of its pathway.

reaction | equation | compartment | EC | gene rule | PMID
ACALDt: Acetaldehyde reversible transport | Acetaldehyde [extracellular space] <-> Acetaldehyde [cytosol] | several | - | none (spontaneous) | -
ALAt4: Alanine-Sodium symporter | L-Alanine [extracellular space] + Sodium [extracellular space] -> L-Alanine [cytosol] + Sodium [cytosol] | several | - | WP_011342259.1 | -
CITt7: Citrate transport via succinate antiport | Succinate [cytosol] + Citrate [extracellular space] -> Citrate [cytosol] + Succinate [extracellular space] | several | - | WP_011340341.1 | -
CO2t: CO2 transporter via diffusion | CO2 [extracellular space] <-> CO2 [cytosol] | several | - | none (spontaneous) | -
COt: CO transporter via diffusion | Carbon monoxide [cytosol] <-> Carbon monoxide [extracellular space] | several | - | - | -
DADNt2: Deoxyadenosine transport in via proton symport | Deoxyadenosine [extracellular space] + H+ [extracellular space] -> Deoxyadenosine [cytosol] + H+ [cytosol] | several | - | WP_011339942.1 | -
DAPabc: M-diaminopimelic acid ABC transport | ATP [cytosol] + H2O [cytosol] + Meso-2,6-Diaminoheptanedioate [extracellular space] -> Meso-2,6-Diaminoheptanedioate [cytosol] + ADP [cytosol] + H+ [cytosol] + Phosphate [cytosol] | several | - | - | -
DCYTt2: Deoxycytidine transport in via proton symport | Deoxycytidine [extracellular space] + H+ [extracellular space] -> Deoxycytidine [cytosol] + H+ [cytosol] | several | - | WP_011339942.1 | -
DURIt2: Deoxyuridine transport in via proton symport | Deoxyuridine [extracellular space] + H+ [extracellular space] -> Deoxyuridine [cytosol] + H+ [cytosol] | several | - | WP_011339942.1 | -
ETHAt: Ethanolamine transport via diffusion  extracellular | Ethanolamine [extracellular space] <-> Ethanolamine [cytosol] | several | - | - | -
GUAt2r: Guanine reversible transport via proton symport | Guanine [extracellular space] + H+ [extracellular space] -> Guanine [cytosol] + H+ [cytosol] | several | - | WP_011340712.1 | -
H2Ot: H2O transport via diffusion | H2O [extracellular space] <-> H2O [cytosol] | several | - | none (spontaneous) | -
H2St | Hydrogen sulfide [extracellular space] <-> Hydrogen sulfide [cytosol] | several | - | none (spontaneous) | -
HXANt2r: Hypoxanthine reversible transport via proton symport | H+ [extracellular space] + Hypoxanthine [extracellular space] -> H+ [cytosol] + Hypoxanthine [cytosol] | several | - | WP_011340712.1 | -
Kt2r: Potassium reversible transport  via proton symport | H+ [extracellular space] + Potassium [extracellular space] -> H+ [cytosol] + Potassium [cytosol] | several | - | WP_011339710.1 or (WP_011339736.1 and WP_011339737.1) | -
NAt3_1: Sodium proton antiporter  HNA is 11 | Sodium [cytosol] + H+ [extracellular space] -> H+ [cytosol] + Sodium [extracellular space] | several | - | WP_011339837.1 or WP_011342222.1 or WP_011342393.1 or WP_011342396.1 or WP_011342397.1 or WP_011342398.1 or WP_081425092.1 | -
NH4t: Ammonia reversible transport | Ammonium [extracellular space] <-> Ammonium [cytosol] | several | - | WP_011340741.1 (can also be spontaneous) | -
NMNt7: NMN transport via NMN glycohydrolase | H2O [cytosol] + NMN [extracellular space] -> H+ [cytosol] + Nicotinamide [cytosol] + Alpha-D-Ribose 5-phosphate [cytosol] | several | 3.2.2.14 | - | -
NOt: NO transport (diffusion) | Nitric oxide [extracellular space] <-> Nitric oxide [cytosol] | several | - | - | -
O2t: O2 transport  diffusion | O2 [extracellular space] <-> O2 [cytosol] | several | - | none (spontaneous) | -
PIt2r: Phosphate reversible transport via symport | H+ [extracellular space] + Phosphate [extracellular space] <-> H+ [cytosol] + Phosphate [cytosol] | several | - | WP_011340341.1 | -
PROt2r: L proline reversible transport via proton symport | H+ [extracellular space] + L-Proline [extracellular space] <-> H+ [cytosol] + L-Proline [cytosol] | several | - | WP_011339688.1 or WP_011341942.1 | -
PTRCORNt7: Putrescine/ornithine antiporter | Ornithine [cytosol] + Putrescine [extracellular space] <-> Putrescine [cytosol] + Ornithine [extracellular space] | several | - | WP_081424980.1 | -
SO4t4_2: SO4t4 2 | 2 Sodium [extracellular space] + Sulfate [extracellular space] -> 2 Sodium [cytosol] + Sulfate [cytosol] | several | - | WP_011340306.1 | -
SPMDt3: Spermidine transport out via proton antiport | Spermidine [cytosol] + H+ [extracellular space] -> H+ [cytosol] + Spermidine [extracellular space] | several | - | - | -
URIt2: Uridine transport in via proton symport | H+ [extracellular space] + Uridine [extracellular space] -> H+ [cytosol] + Uridine [cytosol] | several | - | WP_011339942.1 | -
XTSNt2: Xanthosine transport in via proton symport | H+ [extracellular space] + Xanthosine [extracellular space] <-> H+ [cytosol] + Xanthosine [cytosol] | several | - | - | -